Pathway: Valine, leucine and isoleucine biosynthesis - Aegilops tauschii (wheat D)
KEGG pathway ats00290
Organism: Aegilops tauschii (wheat D) (Eukaryotes > Plants > Monocots > Grass family)
The steps and any description are KEGG's general ones. This genome's genes are matched to them by orthology.
Class: Metabolism > Amino acid metabolism

Valine/isoleucine biosynthesis, pyruvate => valine / 2-oxobutanoate => isoleucine (module M00019, complete in this genome):
1. Pyruvate => (S)-2-Acetolactate. (S)-2-Acetolactate + CO2 <=> 2 Pyruvate (R00226, EC 2.2.1.6). Catalysed by acetolactate synthase I/II/III large subunit: 109754464; acetolactate synthase I/III small subunit: 109738890, 109742996, 109762006.
2. (S)-2-Acetolactate <=> 3-Hydroxy-3-methyl-2-oxobutanoic acid (R05071, EC 1.1.1.86). Catalysed by ketol-acid reductoisomerase: 109759788.
3. 3-Hydroxy-3-methyl-2-oxobutanoic acid <=> (R)-2,3-Dihydroxy-3-methylbutanoate. (R)-2,3-Dihydroxy-3-methylbutanoate + NADP+ <=> 3-Hydroxy-3-methyl-2-oxobutanoic acid + NADPH + H+ (R04440, EC 1.1.1.86). Catalysed by ketol-acid reductoisomerase: 109759788.
Alternative to steps 2-3: (S)-2-Acetolactate => (R)-2,3-Dihydroxy-3-methylbutanoate. (R)-2,3-Dihydroxy-3-methylbutanoate + NADP+ <=> (S)-2-Acetolactate + NADPH + H+ (R04439, EC 1.1.1.86). Catalysed by ketol-acid reductoisomerase: 109759788.
4. (R)-2,3-Dihydroxy-3-methylbutanoate => 3-Methyl-2-oxobutanoic acid. (R)-2,3-Dihydroxy-3-methylbutanoate <=> 3-Methyl-2-oxobutanoic acid + H2O (R04441, EC 4.2.1.9). Catalysed by dihydroxy-acid dehydratase: 109753915.
5. 3-Methyl-2-oxobutanoic acid => L-Valine. L-Valine + 2-Oxoglutarate <=> 3-Methyl-2-oxobutanoic acid + L-Glutamate (R01214, EC 2.6.1.42). Catalysed by branched-chain amino acid aminotransferase: 109759447, 109766513, 109763560, 109762640, 109744476.
6. New starting compound: 2-Oxobutanoate => (S)-2-Aceto-2-hydroxybutanoate. Pyruvate + 2-Oxobutanoate <=> (S)-2-Aceto-2-hydroxybutanoate + CO2 (R08648, EC 2.2.1.6). Catalysed by acetolactate synthase I/II/III large subunit: 109754464; acetolactate synthase I/III small subunit: 109738890, 109742996, 109762006.
7. (S)-2-Aceto-2-hydroxybutanoate <=> (R)-3-Hydroxy-3-methyl-2-oxopentanoate (R05069, EC 1.1.1.86). Catalysed by ketol-acid reductoisomerase: 109759788.
8. (R)-3-Hydroxy-3-methyl-2-oxopentanoate <=> (R)-2,3-Dihydroxy-3-methylpentanoate. (R)-2,3-Dihydroxy-3-methylpentanoate + NADP+ <=> (R)-3-Hydroxy-3-methyl-2-oxopentanoate + NADPH + H+ (R05068, EC 1.1.1.86). Catalysed by ketol-acid reductoisomerase: 109759788.
9. (R)-2,3-Dihydroxy-3-methylpentanoate => (S)-3-Methyl-2-oxopentanoic acid. (R)-2,3-Dihydroxy-3-methylpentanoate <=> (S)-3-Methyl-2-oxopentanoic acid + H2O (R05070, EC 4.2.1.9). Catalysed by dihydroxy-acid dehydratase: 109753915.
10. (S)-3-Methyl-2-oxopentanoic acid => L-Isoleucine. L-Isoleucine + 2-Oxoglutarate <=> (S)-3-Methyl-2-oxopentanoic acid + L-Glutamate (R02199, EC 2.6.1.42). Catalysed by branched-chain amino acid aminotransferase: 109759447, 109766513, 109763560, 109762640, 109744476.

Leucine biosynthesis, 2-oxoisovalerate => 2-oxoisocaproate (module M00432, complete in this genome):
1. 3-Methyl-2-oxobutanoic acid + Acetyl-CoA => alpha-Isopropylmalate. alpha-Isopropylmalate + CoA <=> Acetyl-CoA + 3-Methyl-2-oxobutanoic acid + H2O (R01213, EC 2.3.3.13). Catalysed by 2-isopropylmalate synthase: 109751481, 109758886.
2. alpha-Isopropylmalate <=> (2R,3S)-3-Isopropylmalate. alpha-Isopropylmalate <=> 2-Isopropylmaleate + H2O (R03968, EC 4.2.1.33). Catalysed by 3-isopropylmalate/(R)-2-methylmalate dehydratase large subunit: 109778624; 3-isopropylmalate/(R)-2-methylmalate dehydratase small subunit: 109740629. Then: (2R,3S)-3-Isopropylmalate <=> 2-Isopropylmaleate + H2O (R04001, EC 4.2.1.33). Catalysed by 3-isopropylmalate/(R)-2-methylmalate dehydratase large subunit: 109778624; 3-isopropylmalate/(R)-2-methylmalate dehydratase small subunit: 109740629.
3. (2R,3S)-3-Isopropylmalate => 4-Methyl-2-oxopentanoate. (2R,3S)-3-Isopropylmalate + NAD+ <=> (2S)-2-Isopropyl-3-oxosuccinate + NADH + H+ (R04426, EC 1.1.1.85). Catalysed by 3-isopropylmalate dehydrogenase: 109765911. Then: 4-Methyl-2-oxopentanoate + CO2 <=> (2S)-2-Isopropyl-3-oxosuccinate (R01652). Non-enzymatic.

Isoleucine biosynthesis, pyruvate => 2-oxobutanoate (module M00535, partly present):
1. Pyruvate => (R)-2-Methylmalate. Reaction R07399. No gene is listed for this step.
2. (R)-2-Methylmalate => 2-Methylmaleate. (R)-2-Methylmalate <=> 2-Methylmaleate + H2O (R03896, EC 4.2.1.35). Catalysed by 3-isopropylmalate/(R)-2-methylmalate dehydratase large subunit: 109778624; 3-isopropylmalate/(R)-2-methylmalate dehydratase small subunit: 109740629.
3. 2-Methylmaleate => D-erythro-3-Methylmalate. 2-Methylmaleate + H2O <=> D-erythro-3-Methylmalate (R03898, EC 4.2.1.35). Catalysed by 3-isopropylmalate/(R)-2-methylmalate dehydratase large subunit: 109778624; 3-isopropylmalate/(R)-2-methylmalate dehydratase small subunit: 109740629.
4. D-erythro-3-Methylmalate => 2-Oxobutanoate. 2-Oxobutanoate + CO2 + NADH + H+ <=> D-erythro-3-Methylmalate + NAD+ (R00994, EC 1.1.1.85). Catalysed by 3-isopropylmalate dehydrogenase: 109765911.

Further reactions:
L-Threonine => 2-Oxobutanoate. L-Threonine <=> 2-Oxobutanoate + Ammonia (R00996, EC 4.3.1.19). Catalysed by threonine dehydratase: 109751503, 109747588.
L-Leucine <=> 4-Methyl-2-oxopentanoate. L-Leucine + 2-Oxoglutarate <=> 4-Methyl-2-oxopentanoate + L-Glutamate (R01090, EC 2.6.1.42). Catalysed by branched-chain amino acid aminotransferase: 109759447, 109766513, 109763560, 109762640, 109744476.

Modules complete in this genome:
Valine/isoleucine biosynthesis, pyruvate => valine / 2-oxobutanoate => isoleucine (M00019)
Isoleucine biosynthesis, threonine => 2-oxobutanoate => isoleucine (M00570)
Leucine biosynthesis, 2-oxoisovalerate => 2-oxoisocaproate (M00432)
